# Amino sugar and nucleotide sugar metabolism - Staphylococcus shinii
KEGG pathway spsd00520
Organism: Staphylococcus shinii (Prokaryotes > Bacteria > Bacilli > Staphylococcus)
Genes are placed on KEGG's reference pathway by orthology. The organism may not use every step.
Only part of this genome's gene assignments is listed here.
Class: Metabolism > Glycan biosynthesis and metabolism

UDP-MurNAc biosynthesis, Fru-6P => UDP-MurNAc (module M00995, complete in this genome):
1. D-Fructose 6-phosphate => D-Glucosamine 6-phosphate. L-Glutamine + D-Fructose 6-phosphate <=> L-Glutamate + D-Glucosamine 6-phosphate (R00768, EC 2.6.1.16). Catalysed by glutamine---fructose-6-phosphate transaminase (isomerizing): glmS (JMB28_04350).
2. D-Glucosamine 6-phosphate <=> alpha-D-Glucosamine 1-phosphate. alpha-D-Glucosamine 1-phosphate <=> D-Glucosamine 6-phosphate (R02060, EC 5.4.2.10). Catalysed by phosphoglucosamine mutase: JMB28_04325.
3. alpha-D-Glucosamine 1-phosphate => N-Acetyl-alpha-D-glucosamine 1-phosphate. Acetyl-CoA + alpha-D-Glucosamine 1-phosphate <=> CoA + N-Acetyl-alpha-D-glucosamine 1-phosphate (R05332, EC 2.3.1.157). Catalysed by bifunctional UDP-N-acetylglucosamine pyrophosphorylase / glucosamine-1-phosphate N-acetyltransferase: glmU (JMB28_12345).
4. N-Acetyl-alpha-D-glucosamine 1-phosphate => UDP-N-acetyl-alpha-D-glucosamine. UTP + N-Acetyl-alpha-D-glucosamine 1-phosphate <=> Diphosphate + UDP-N-acetyl-alpha-D-glucosamine (R00416, EC 2.7.7.23). Catalysed by bifunctional UDP-N-acetylglucosamine pyrophosphorylase / glucosamine-1-phosphate N-acetyltransferase: glmU.
5. UDP-N-acetyl-alpha-D-glucosamine => UDP-N-acetyl-3-(1-carboxyvinyl)-D-glucosamine. Phosphoenolpyruvate + UDP-N-acetyl-alpha-D-glucosamine <=> UDP-N-acetyl-3-(1-carboxyvinyl)-D-glucosamine + Orthophosphate (R00660, EC 2.5.1.7). Catalysed by UDP-N-acetylglucosamine 1-carboxyvinyltransferase: JMB28_04515, murA (JMB28_04635).
6. UDP-N-acetyl-3-(1-carboxyvinyl)-D-glucosamine => UDP-N-acetylmuramate. UDP-N-acetylmuramate + NAD+ <=> UDP-N-acetyl-3-(1-carboxyvinyl)-D-glucosamine + NADH + H+ (R03191, EC 1.3.1.98). Catalysed by UDP-N-acetylmuramate dehydrogenase: JMB28_10700. Alternatively: UDP-N-acetylmuramate + NADP+ <=> UDP-N-acetyl-3-(1-carboxyvinyl)-D-glucosamine + NADPH + H+ (R03192, EC 1.3.1.98). Catalysed by UDP-N-acetylmuramate dehydrogenase: JMB28_10700.

UDP-Glc biosynthesis, Glc => UDP-Glc (module M00549, complete in this genome):
1. alpha-D-Glucose => alpha-D-Glucose 6-phosphate. ATP + alpha-D-Glucose <=> ADP + alpha-D-Glucose 6-phosphate (R01786, EC 2.7.1.2). Catalysed by glucokinase: JMB28_06950.
2. alpha-D-Glucose 6-phosphate <=> D-Glucose 1-phosphate. D-Glucose 1-phosphate <=> alpha-D-Glucose 6-phosphate (R00959, EC 5.4.2.2). Catalysed by phosphoglucomutase: JMB28_09410.
3. D-Glucose 1-phosphate <=> UDP-glucose. UTP + D-Glucose 1-phosphate <=> Diphosphate + UDP-glucose (R00289, EC 2.7.7.9). Catalysed by UTP--glucose-1-phosphate uridylyltransferase: galU (JMB28_10905).

UDP-Gal biosynthesis, Gal => UDP-Gal (module M00554, complete in this genome):
1. alpha-D-Galactose => alpha-D-Galactose 1-phosphate. ATP + alpha-D-Galactose <=> ADP + alpha-D-Galactose 1-phosphate (R01092, EC 2.7.1.6). Catalysed by galactokinase: JMB28_03810.
2. alpha-D-Galactose 1-phosphate <=> UDP-alpha-D-galactose. UDP-glucose + alpha-D-Galactose 1-phosphate <=> D-Glucose 1-phosphate + UDP-alpha-D-galactose (R00955, EC 2.7.7.12). Catalysed by UDPglucose--hexose-1-phosphate uridylyltransferase: galT (JMB28_03820).

Further reactions:
* D-Fructose 6-phosphate <=> D-Mannose 6-phosphate. D-Mannose 6-phosphate <=> D-Fructose 6-phosphate (R00772, EC 5.3.1.8). Catalysed by mannose-6-phosphate isomerase: manA (JMB28_01905), JMB28_04405.
* UDP-glucose <=> UDP-alpha-D-galactose (R00291, EC 5.1.3.2). Catalysed by UDP-glucose 4-epimerase: galE (JMB28_03815).
* D-Glucosamine 6-phosphate => D-Fructose 6-phosphate. D-Glucosamine 6-phosphate + H2O <=> D-Fructose 6-phosphate + Ammonia (R00765, EC 3.5.99.6). Catalysed by glucosamine-6-phosphate deaminase: nagB (JMB28_01795), nagB (JMB28_11610).
* UDP-N-acetyl-alpha-D-glucosamine <=> UDP-N-acetyl-D-mannosamine (R00420, EC 5.1.3.14). Catalysed by UDP-N-acetylglucosamine 2-epimerase (non-hydrolysing): wecB (JMB28_04580).
* N-Acetyl-D-mannosamine 6-phosphate <=> N-Acetyl-D-glucosamine 6-phosphate. N-Acetyl-D-glucosamine 6-phosphate <=> N-Acetyl-D-mannosamine 6-phosphate (R02087, EC 5.1.3.9). Catalysed by N-acylglucosamine-6-phosphate 2-epimerase: JMB28_02485.
* N-Acetyl-D-glucosamine 6-phosphate => D-Glucosamine 6-phosphate. N-Acetyl-D-glucosamine 6-phosphate + H2O <=> D-Glucosamine 6-phosphate + Acetate (R02059, EC 3.5.1.25). Catalysed by N-acetylglucosamine-6-phosphate deacetylase: nagA (JMB28_10880).
* N-Acetyl-D-glucosamine => N-Acetyl-D-glucosamine 6-phosphate. Protein N(pi)-phospho-L-histidine + N-Acetyl-D-glucosamine <=> Protein histidine + N-Acetyl-D-glucosamine 6-phosphate (R05199, EC 2.7.1.193). Catalysed by sugar PTS system EIIA component: JMB28_07505; N-acetylglucosamine PTS system EIICBA or EIICB component: JMB28_06105.
* Chitobiose => N-Acetyl-D-glucosamine. Chitobiose + H2O <=> 2 N-Acetyl-D-glucosamine (R00022, EC 3.2.1.52). Catalysed by beta-N-acetylhexosaminidase: JMB28_02705.
* N-Acetylmuramic acid 6-phosphate <=> N-Acetyl-D-glucosamine 6-phosphate. (R)-Lactate + N-Acetyl-D-glucosamine 6-phosphate <=> N-Acetylmuramic acid 6-phosphate + H2O (R08555, EC 4.2.1.126). Catalysed by N-acetylmuramic acid 6-phosphate etherase: murQ (JMB28_03645).
* N-Acetylmuramate => N-Acetylmuramic acid 6-phosphate. N-Acetylmuramate + Protein N(pi)-phospho-L-histidine <=> N-Acetylmuramic acid 6-phosphate + Protein histidine (R08559, EC 2.7.1.192). Catalysed by sugar PTS system EIIA component: JMB28_07505.
* alpha-D-Glucose 6-phosphate <=> beta-D-Fructose 6-phosphate (R02740, EC 5.3.1.9). Catalysed by glucose-6-phosphate isomerase: JMB28_09840.
* alpha-D-Glucose 6-phosphate <=> D-Fructose 6-phosphate (R13199, EC 5.3.1.9). Catalysed by glucose-6-phosphate isomerase: JMB28_09840.
* Arabinan => L-Arabinose. Arabinan + H2O <=> Arabinan + L-Arabinose (R01762, EC 3.2.1.55). Catalysed by alpha-L-arabinofuranosidase: JMB28_00140.
* D-Fructose => D-Fructose 6-phosphate. ATP + D-Fructose <=> ADP + D-Fructose 6-phosphate (R00760, EC 2.7.1.4). Catalysed by fructokinase: JMB28_04935.
* D-Glucose => alpha-D-Glucose 6-phosphate. Protein N(pi)-phospho-L-histidine + D-Glucose <=> Protein histidine + alpha-D-Glucose 6-phosphate (R02738, EC 2.7.1.199). Catalysed by sugar PTS system EIIA component: JMB28_07505; maltose/glucose PTS system EIICB component: JMB28_01790; glucose PTS system EIICBA or EIICB component: JMB28_02330.

Modules complete in this genome:
* UDP-Glc biosynthesis, Glc => UDP-Glc (M00549)
* UDP-Gal biosynthesis, Gal => UDP-Gal (M00554)
* UDP-GlcNAc biosynthesis, prokaryotes, Fru-6P => UDP-GlcNAc (M00909)
* UDP-MurNAc biosynthesis, Fru-6P => UDP-MurNAc (M00995)
